Organism: Durio zibethinus
Source: MapMan bin assignment (PLAZA 5.0)

Genes assigned to this bin (1):
- Duzib138G0106

MapMan bin: Phytohormone action > strigolactone > biosynthesis > carotenoid cleavage dioxygenase (CCD7)
Identifier: 11.9.1.2
Parent bin: Phytohormone action > strigolactone > biosynthesis
